# Photosynthesis > photophosphorylation > photosystem II > PS-II complex > oxygen-evolving center (OEC) extrinsic components > component OEC23/PsbP

Organism: Secale cereale
Source: MapMan bin assignment (PLAZA 5.0)

Genes assigned to this bin (1):
- GWHGASIY008328

Identifier: 1.1.1.2.2.2
Parent bin: Photosynthesis > photophosphorylation > photosystem II > PS-II complex > oxygen-evolving center (OEC) extrinsic components
